Organism: Arabidopsis thaliana
Source: MapMan bin assignment (PLAZA 5.0)

Genes assigned to this bin (5):
- NAS4 (nicotianamine synthase 4)
- NAS2 (nicotianamine synthase 2)
- NAS1 (nicotianamine synthase 1)
- NAS3 (nicotianamine synthase 3)
- AT4G26483 (nicotianamine synthase)

MapMan bin: Nutrient uptake > metal homeostasis > iron > chelation-based strategy uptake > phytosiderophore biosynthesis > nicotianamine synthase
Identifier: 25.4.2.2.1.1
Parent bin: Nutrient uptake > metal homeostasis > iron > chelation-based strategy uptake > phytosiderophore biosynthesis
